Organism: Mangrovimonas spongiae. Proteins placed by automatic annotation (unreviewed entries).

Sub-pathway: sirohydrochlorin from precorrin-2
Step 1 of 1: precorrin-2 dehydrogenase (EC 1.3.1.76). Genes: EJA19_08460 (A0A428K0I3)
  precorrin-2 + NAD(+) = sirohydrochlorin + NADH + 2 H(+) [RHEA:15613]

Pathway: siroheme biosynthesis (porphyrin-containing compound metabolism) in Mangrovimonas spongiae.
